Myo-inositol biosynthesis in Nothocercus nigrocapillus

Class: Polyol metabolism. Proteins placed by automatic annotation (unreviewed entries).

Sub-pathway: myo-inositol from D-glucose 6-phosphate
Step 2 of 2: inositol-phosphate phosphatase (EC 3.1.3.25). Genes: Impa2 (NOTNIG_R10235, A0A851SWZ5)
  a myo-inositol phosphate + H2O = myo-inositol + phosphate [RHEA:24056]

Not placed at a step:
Other members. Genes: Impa1 (NOTNIG_R11993, A0A851T8J0)
